Organism: Rattus norvegicus (translated from human by orthology)
Evidence: text mining, prediction, high-throughput screens or automatic expansion of pathway diagrams; not curated as such by hand

Text-mined or predicted regulation:
Transcription factors without a cited paper, each regulates transcription of [this gene product]: Fos, Hnf4a, Tfap2c [PAZAR, DoRothEA confidence D]

Target: Timp4
Identifier: P81556
Protein name: Metalloproteinase inhibitor 4